Histidine biosynthesis in Clostridium acetobutylicum ATCC 824

Genome GCF_000008765.1 (Clostridia); 11 of 11 orthologous groups present.

- PrsA, Phosphoribosylpyrophosphate synthetase (COG0462; EC 2.7.6.1): CA_RS04390 (WP_010964137.1, 371 aa), CA_RS16580 (WP_010966497.1, 319 aa)
  D-ribose 5-phosphate + ATP = 5-phospho-alpha-D-ribose 1-diphosphate + AMP + H(+)
- HisG, ATP phosphoribosyltransferase (COG0040; EC 2.4.2.17): CA_RS04980 (WP_010964254.1, 215 aa)
  1-(5-phospho-beta-D-ribosyl)-ATP + diphosphate = 5-phospho-alpha-D-ribose 1-diphosphate + ATP
- HisI2, Phosphoribosyl-ATP pyrophosphohydrolase (COG0140; EC 3.6.1.31): CA_RS05015 (WP_010964261.1, 110 aa)
  1-(5-phospho-beta-D-ribosyl)-ATP + H2O = 1-(5-phospho-beta-D-ribosyl)-5'-AMP + diphosphate + H(+)
- HisI1, Phosphoribosyl-AMP cyclohydrolase (COG0139; EC 3.5.4.19): CA_RS05010 (WP_010964260.1, 115 aa)
  1-(5-phospho-beta-D-ribosyl)-5'-AMP + H2O = 1-(5-phospho-beta-D-ribosyl)-5-[(5-phospho-beta-D-ribosylamino)methylideneamino]imidazole-4-carboxamide
- HisA, Phosphoribosylformimino-5-aminoimidazole carboxamide ribonucleotide (ProFAR) isomerase (COG0106; EC 5.3.1.16): CA_RS05000 (WP_010964258.1, 239 aa)
  1-(5-phospho-beta-D-ribosyl)-5-[(5-phospho-beta-D-ribosylamino)methylideneamino]imidazole-4-carboxamide = 5-[(5-phospho-1-deoxy-D-ribulos-1-ylimino)methylamino]-1-(5-phospho-beta-D-ribosyl)imidazole-4-carboxamide
- HisF, Imidazole glycerol-phosphate, synthase subunit (COG0107; EC 4.3.2.10): CA_RS05005 (WP_010964259.1, 253 aa)
  5-[(5-phospho-1-deoxy-D-ribulos-1-ylimino)methylamino]-1-(5-phospho-beta-D-ribosyl)imidazole-4-carboxamide + L-glutamine = D-erythro-1-(imidazol-4-yl)glycerol 3-phosphate + 5-amino-1-(5-phospho-beta-D-ribosyl)imidazole-4-carboxamide + L-glutamate + H(+)
- HisH, Imidazole glycerol-phosphate synthase, glutamine amidotransferase subunit (COG0118; EC 4.3.2.10): CA_RS04995 (WP_010964257.1, 203 aa)
  5-[(5-phospho-1-deoxy-D-ribulos-1-ylimino)methylamino]-1-(5-phospho-beta-D-ribosyl)imidazole-4-carboxamide + L-glutamine = D-erythro-1-(imidazol-4-yl)glycerol 3-phosphate + 5-amino-1-(5-phospho-beta-D-ribosyl)imidazole-4-carboxamide + L-glutamate + H(+)
- HisB2, Imidazole glycerol-phosphate dehydratase (COG0131; EC 4.2.1.19): CA_RS04990 (WP_010964256.1, 197 aa)
  D-erythro-1-(imidazol-4-yl)glycerol 3-phosphate = 3-(imidazol-4-yl)-2-oxopropyl phosphate + H2O
- HisB1/GmhB, Histidinol phosphatase, HAD superfamily (COG0241; EC 3.1.3.15): CA_RS15690 (WP_010966334.1, 181 aa)
  L-histidinol phosphate + H2O = L-histidinol + phosphate
- HIS2, Histidinol phosphatase, PHP family (COG1387; EC 3.1.3.15): CA_RS02795 (WP_010963831.1, 244 aa), CA_RS14050 (WP_010966014.1, 255 aa)
  L-histidinol phosphate + H2O = L-histidinol + phosphate
- HisD, Histidinol dehydrogenase (COG0141; EC 1.1.1.23): CA_RS04985 (WP_010964255.1, 431 aa)
  L-histidinol + 2 NAD(+) + H2O = L-histidine + 2 NADH + 3 H(+)
